Hexose metabolism in Chaetura pelagica

Class: Carbohydrate metabolism. Proteins placed by automatic annotation (unreviewed entries).

Member: aldose 1-epimerase (EC 5.1.3.3). Genes: M959_08198 (A0A093B922)
  alpha-D-glucose = beta-D-glucose [RHEA:10264]
  alpha-D-galactose = beta-D-galactose [RHEA:28675]
Member: hexokinase (EC 2.7.1.1); glucokinase (EC 2.7.1.2). Genes: M959_06862 (A0A093BDJ7), M959_11366 (A0A093BEL5)
  D-glucose + ATP = D-glucose 6-phosphate + ADP + H(+) [RHEA:17825]
  a D-hexose + ATP = a D-hexose 6-phosphate + ADP + H(+) [RHEA:22740]
  D-fructose + ATP = D-fructose 6-phosphate + ADP + H(+) [RHEA:16125]
